# Polycomb repressive complex - Coprinopsis cinerea (gray shag)
KEGG pathway cci03083
Organism: Coprinopsis cinerea (gray shag) (Eukaryotes > Fungi > Basidiomycetes > Agaricomycetes)
Projected from a reference pathway through KEGG orthologs, so not all of it need apply to this organism.
Class: Genetic Information Processing > Chromosome

Genes:
* CC1G_10543: hypothetical protein [K11462]
* CC1G_00568: histone acetyltransferase type B subunit 2 [K10752]
* CC1G_00022: hypothetical protein [K09404]
* CC1G_11074: ubiquitin-conjugating enzyme E2 [K06689; EC 2.3.2.23]
* CC1G_05206: JmjC domain-containing histone demethylation protein 1 [K10276; EC 1.14.11.27]
* CC1G_04940: hypothetical protein [K03094]
* CC1G_01011: SCF ubiquitin ligase [K03094]
* CC1G_14050: hypothetical protein [K03094]
* CC1G_00766: ubiquitin carboxyl-terminal hydrolase 5 [K11838; EC 3.4.19.12]
* CC1G_10183: ubiquitin carboxyl-terminal hydrolase 5 [K11838; EC 3.4.19.12]
* CC1G_12961: ubiquitin carboxyl-terminal hydrolase 5 [K11838; EC 3.4.19.12]
* CC1G_00378: casein kinase subunit II beta [K03115]
* CC1G_06236: casein kinase subunit II beta [K03115]
* CC1G_07374: WD-repeat-containing protein [K11805]
* CC1G_06770: hypothetical protein [K14827]
* CC1G_03675: WD40 repeat-containing protein [K14963]
* CC1G_08354: wd-repeat protein [K14963]
* CC1G_04427: histone deacetylase Hda1 [K06067; EC 3.5.1.98]
* CC1G_10654: histone deacetylase RPD3 [K06067; EC 3.5.1.98]
